Regulon: Araha.3353s0007 targets
Species: Arabidopsis halleri
Database: PlantRegMap
Method: promoter motif matches that lie in conserved elements or pass the FunTFBS conservation filter

Targets with a functional binding site (FunTFBS) (8):
Araha.0425s0018, Araha.17406s0001, Araha.2773s0023, Araha.38495s0001, Araha.4954s0012, Araha.6873s0002, Araha.7109s0016, Araha.9032s0006

Targets with a motif in a conserved element (85):
Araha.1610s0014, Araha.20468s0010, Araha.12420s0001, Araha.13048s0013, Araha.7513s0008, Araha.9424s0005, Araha.2977s0010, Araha.4765s0015, Araha.2474s0015, Araha.9274s0008, Araha.6365s0004, Araha.13232s0001, Araha.2722s0020, Araha.3696s0003, Araha.15294s0002, Araha.7961s0002, Araha.3287s0001, Araha.6678s0001, Araha.8060s0003, Araha.1407s0016, Araha.4414s0012, Araha.8755s0011, Araha.3642s0008, Araha.14084s0005, Araha.9424s0006,
Araha.7513s0007, Araha.1918s0002, Araha.49082s0001, Araha.25144s0002, Araha.4575s0006, Araha.9637s0001, Araha.49879s0002, Araha.39595s0002, Araha.21185s0005, Araha.14319s0013, Araha.3403s0030, Araha.5259s0003, Araha.20468s0011, Araha.18750s0006, Araha.19868s0001, Araha.14574s0007, Araha.8420s0003, Araha.18865s0004, Araha.5421s0002, Araha.5259s0004, Araha.14227s0008, Araha.4747s0010, Araha.15627s0020, Araha.12798s0009, Araha.11754s0002,
Araha.52663s0001, Araha.1049s0008, Araha.1657s0007, Araha.17241s0001, Araha.20765s0002, Araha.1635s0005, Araha.29531s0001, Araha.10959s0004, Araha.37389s0001, Araha.2114s0003, Araha.10304s0005, Araha.11754s0003, Araha.17825s0009, Araha.21185s0006, Araha.3199s0012, Araha.24922s0001, Araha.5864s0002, Araha.3353s0001, Araha.2280s0006, Araha.3226s0005, Araha.4353s0012, Araha.6257s0019, Araha.15383s0001, Araha.2415s0003, Araha.0529s0005,
Araha.2506s0013, Araha.12210s0017, Araha.4629s0020, Araha.11615s0005, Araha.1353s0009, Araha.12408s0005, Araha.16132s0001, Araha.28134s0004, Araha.14704s0002, Araha.2415s0004
